Pathway: Phenylalanine, tyrosine and tryptophan biosynthesis - Neptunomonas japonica
KEGG pathway njp00400
Organism: Neptunomonas japonica (Prokaryotes > Bacteria > other Gammaproteobacteria > Neptunomonas)
Genes are placed on KEGG's reference pathway by orthology. The organism may not use every step.
Only part of this genome's gene assignments is listed here.
Class: Metabolism > Amino acid metabolism

## Shikimate pathway, phosphoenolpyruvate + erythrose-4P => chorismate (module M00022, complete in this genome)
1. Phosphoenolpyruvate + D-Erythrose 4-phosphate => 2-Dehydro-3-deoxy-D-arabino-heptonate 7-phosphate. Phosphoenolpyruvate + D-Erythrose 4-phosphate + H2O <=> 2-Dehydro-3-deoxy-D-arabino-heptonate 7-phosphate + Orthophosphate (R01826, EC 2.5.1.54). Catalysed by 3-deoxy-7-phosphoheptulonate synthase: NEJAP_1665, NEJAP_2687.
2. 2-Dehydro-3-deoxy-D-arabino-heptonate 7-phosphate => 3-Dehydroquinate. 2-Dehydro-3-deoxy-D-arabino-heptonate 7-phosphate <=> 3-Dehydroquinate + Orthophosphate (R03083, EC 4.2.3.4). Catalysed by 3-dehydroquinate synthase: aroB (NEJAP_0360).
3. 3-Dehydroquinate <=> 3-Dehydroshikimate. 3-Dehydroquinate <=> 3-Dehydroshikimate + H2O (R03084, EC 4.2.1.10). Catalysed by 3-dehydroquinate dehydratase II: aroQ (NEJAP_2973).
4. 3-Dehydroshikimate <=> Shikimate. Shikimate + NADP+ <=> 3-Dehydroshikimate + NADPH + H+ (R02413, EC 1.1.1.25). Catalysed by shikimate dehydrogenase: aroE (NEJAP_0026).
5. Shikimate => Shikimate 3-phosphate. ATP + Shikimate <=> ADP + Shikimate 3-phosphate (R02412, EC 2.7.1.71). Catalysed by shikimate kinase: aroK (NEJAP_0359).
6. Shikimate 3-phosphate <=> 5-O-(1-Carboxyvinyl)-3-phosphoshikimate. Phosphoenolpyruvate + Shikimate 3-phosphate <=> Orthophosphate + 5-O-(1-Carboxyvinyl)-3-phosphoshikimate (R03460, EC 2.5.1.19). Catalysed by 3-phosphoshikimate 1-carboxyvinyltransferase: NEJAP_2252; cyclohexadieny/prephenate dehydrogenase / 3-phosphoshikimate 1-carboxyvinyltransferase: NEJAP_0886.
7. 5-O-(1-Carboxyvinyl)-3-phosphoshikimate => Chorismate. 5-O-(1-Carboxyvinyl)-3-phosphoshikimate <=> Chorismate + Orthophosphate (R01714, EC 4.2.3.5). Catalysed by chorismate synthase: aroC (NEJAP_1630).

## Tryptophan biosynthesis, chorismate => tryptophan (module M00023, complete in this genome)
1. Chorismate => Anthranilate. Chorismate + Ammonia <=> Anthranilate + Pyruvate + H2O (R00985, EC 4.1.3.27). Catalysed by anthranilate synthase component I: trpE (NEJAP_0527); anthranilate synthase component II: NEJAP_0528, NEJAP_0839. Alternatively: Chorismate + L-Glutamine <=> Anthranilate + Pyruvate + L-Glutamate (R00986, EC 4.1.3.27). Catalysed by anthranilate synthase component I: trpE; anthranilate synthase component II: NEJAP_0528, NEJAP_0839.
2. Anthranilate <=> N-(5-Phospho-D-ribosyl)anthranilate. N-(5-Phospho-D-ribosyl)anthranilate + Diphosphate <=> Anthranilate + 5-Phospho-alpha-D-ribose 1-diphosphate (R01073, EC 2.4.2.18). Catalysed by anthranilate phosphoribosyltransferase: trpD (NEJAP_0840).
3. N-(5-Phospho-D-ribosyl)anthranilate <=> 1-(2-Carboxyphenylamino)-1-deoxy-D-ribulose 5-phosphate (R03509, EC 5.3.1.24). Catalysed by phosphoribosylanthranilate isomerase: trpF (NEJAP_1476).
4. 1-(2-Carboxyphenylamino)-1-deoxy-D-ribulose 5-phosphate <=> Indoleglycerol phosphate. 1-(2-Carboxyphenylamino)-1-deoxy-D-ribulose 5-phosphate <=> Indoleglycerol phosphate + CO2 + H2O (R03508, EC 4.1.1.48). Catalysed by indole-3-glycerol phosphate synthase: trpC (NEJAP_0841).
5. Indoleglycerol phosphate <=> L-Tryptophan. L-Serine + Indoleglycerol phosphate <=> L-Tryptophan + D-Glyceraldehyde 3-phosphate + H2O (R02722, EC 4.2.1.20). Catalysed by tryptophan synthase alpha chain: NEJAP_1478, NEJAP_2103; tryptophan synthase beta chain: NEJAP_1241, NEJAP_1477, NEJAP_2102.

## Tyrosine biosynthesis, chorismate => arogenate => tyrosine (module M00040, partly present)
1. Chorismate <=> Prephenate (R01715, EC 5.4.99.5). Catalysed by chorismate mutase / prephenate dehydratase: pheA (NEJAP_0885).
2. Prephenate => L-Arogenate. Reaction R01731.
3. L-Arogenate => L-Tyrosine. L-Arogenate + NAD+ <=> L-Tyrosine + CO2 + NADH + H+ (R00732, EC 1.3.1.43). Catalysed by cyclohexadieny/prephenate dehydrogenase / 3-phosphoshikimate 1-carboxyvinyltransferase: NEJAP_0886.

## Further reactions
* Prephenate => Phenylpyruvate. Prephenate <=> Phenylpyruvate + H2O + CO2 (R01373, EC 4.2.1.51). Catalysed by prephenate dehydratase: pheA2 (NEJAP_2291); chorismate mutase / prephenate dehydratase: pheA.
* Phenylpyruvate <=> L-Phenylalanine. L-Phenylalanine + 2-Oxoglutarate <=> Phenylpyruvate + L-Glutamate (R00694, EC 2.6.1.1, 2.6.1.9). Catalysed by aspartate aminotransferase: aspB (NEJAP_2562); aspartate aminotransferase: NEJAP_1232; histidinol-phosphate aminotransferase: hisC (NEJAP_2112).
* Prephenate <=> 3-(4-Hydroxyphenyl)pyruvate. Prephenate + NAD+ <=> 3-(4-Hydroxyphenyl)pyruvate + CO2 + NADH + H+ (R01728, EC 1.3.1.12). Catalysed by cyclohexadieny/prephenate dehydrogenase / 3-phosphoshikimate 1-carboxyvinyltransferase: NEJAP_0886.
* 3-(4-Hydroxyphenyl)pyruvate <=> L-Tyrosine. L-Tyrosine + 2-Oxoglutarate <=> 3-(4-Hydroxyphenyl)pyruvate + L-Glutamate (R00734, EC 2.6.1.1, 2.6.1.9). Catalysed by aspartate aminotransferase: aspB; aspartate aminotransferase: NEJAP_1232; histidinol-phosphate aminotransferase: hisC.
* L-Arogenate => L-Phenylalanine. L-Arogenate <=> L-Phenylalanine + H2O + CO2 (R00691, EC 4.2.1.51). Catalysed by prephenate dehydratase: pheA2; chorismate mutase / prephenate dehydratase: pheA.
* Indoleglycerol phosphate <=> Indole. Indoleglycerol phosphate <=> Indole + D-Glyceraldehyde 3-phosphate (R02340, EC 4.2.1.20). Catalysed by tryptophan synthase alpha chain: NEJAP_1478, NEJAP_2103; tryptophan synthase beta chain: NEJAP_1241, NEJAP_1477, NEJAP_2102.
* Indole => L-Tryptophan. L-Serine + Indole <=> L-Tryptophan + H2O (R00674, EC 4.2.1.20). Catalysed by tryptophan synthase alpha chain: NEJAP_1478, NEJAP_2103; tryptophan synthase beta chain: NEJAP_1241, NEJAP_1477, NEJAP_2102.

## Modules complete in this genome
* Shikimate pathway, phosphoenolpyruvate + erythrose-4P => chorismate (M00022)
* Tryptophan biosynthesis, chorismate => tryptophan (M00023)
